FMN biosynthesis in Lophiostoma macrostomum CBS 122681

Class: Cofactor biosynthesis. Proteins placed by automatic annotation (unreviewed entries).

Sub-pathway: FMN from riboflavin (ATP route)
Step 1 of 1: riboflavin kinase (EC 2.7.1.26). Genes: K491DRAFT_457493 (A0A6A6T4U2)
  riboflavin + ATP = FMN + ADP + H(+) [RHEA:14357]
